Target: Slc25a31
Organism: Mus musculus (translated from human by orthology)
Evidence: text mining, prediction, high-throughput screens or automatic expansion of pathway diagrams; not curated as such by hand
Identifier: Q3V132
Protein name: ADP/ATP translocase 4

Text-mined or predicted regulation:
- Dnmt3a (DNA (cytosine-5)-methyltransferase 3A) induces transcription of Slc25a31 [GEREDB; PMID 16051982]
- Dnmt3b (DNA (cytosine-5)-methyltransferase 3B) induces transcription of Slc25a31 [GEREDB; PMID 16051982]
- Transcription factors without a cited paper, each regulates transcription of Slc25a31: Ctcf, Tfap2c [PAZAR, DoRothEA confidence D]